L-proline degradation into L-glutamate in Oleomonas cavernae

Class: Amino-acid degradation. Proteins placed by automatic annotation (unreviewed entries).

Sub-pathway: L-glutamate from L-proline
Step 2 of 2: L-glutamate gamma-semialdehyde dehydrogenase (EC 1.2.1.88); proline dehydrogenase (EC 1.5.5.2). Genes: D3874_01765 (A0A418WTM9)
  L-glutamate 5-semialdehyde + NAD(+) + H2O = L-glutamate + NADH + 2 H(+) [RHEA:30235]
  L-proline + a quinone = (S)-1-pyrroline-5-carboxylate + a quinol + H(+) [RHEA:23784]
